Organism: Miscanthus sinensis
Source: MapMan bin assignment (PLAZA 5.0)

Genes assigned to this bin (2):
- Misin01G107400
- Misin02G095800

MapMan bin: Multi-process regulation > phosphatidylinositol and inositol phosphate system > biosynthesis > phosphatidylinositol kinase activities > phosphatidylinositol 4-kinase activities > phosphatidylinositol 4-kinase (PI4K-alpha)
Identifier: 27.5.1.4.2.1
Parent bin: Multi-process regulation > phosphatidylinositol and inositol phosphate system > biosynthesis > phosphatidylinositol kinase activities > phosphatidylinositol 4-kinase activities
